MapMan bin: RNA processing > organelle machinery > pre-mRNA splicing > plastidial RNA splicing > group-II intron splicing > splicing factor (mTERF4)
Species: Zoysia japonica ssp. nagirizaki
Database: MapMan bin assignment (PLAZA 5.0)
Identifier: 16.11.4.1.1.6
Parent bin: RNA processing > organelle machinery > pre-mRNA splicing > plastidial RNA splicing > group-II intron splicing

Genes assigned to this bin (1):
- Zjn_sc00025.1.g01240.1.am.mk
